Clusters of the STRING functional association network
Organism: Oryza glaberrima
Each line gives the genes, then the name.

I1NVB0_ORYGL, I1PNV7_ORYGL, I1Q4R3_ORYGL, I1Q9E2_ORYGL, I1QCJ5_ORYGL -> Organic solute transporter subunit alpha/Transmembrane protein 184, and Metal-dependent hydrolase, composite domain superfamily
I1NKZ0_ORYGL, I1NT55_ORYGL, I1NW50_ORYGL, I1NW93_ORYGL, I1NYR9_ORYGL, I1NZY2_ORYGL, I1P1J6_ORYGL, I1P5T0_ORYGL, I1P744_ORYGL, I1PF62_ORYGL, I1PJA6_ORYGL, I1PJN2_ORYGL, I1PMA2_ORYGL, I1PNH1_ORYGL, I1PRE1_ORYGL, I1PS36_ORYGL, I1PT04_ORYGL, I1PTK7_ORYGL, I1PU97_ORYGL, I1PWZ0_ORYGL, I1PYI6_ORYGL, I1PYL5_ORYGL, I1PZT7_ORYGL, I1Q040_ORYGL, I1Q082_ORYGL, I1QCC0_ORYGL, I1QDM1_ORYGL, I1QE18_ORYGL, I1QN38_ORYGL, I1QN41_ORYGL, I1QNZ0_ORYGL, I1QSI3_ORYGL, I1QX37_ORYGL, I1QX45_ORYGL, I1QY14_ORYGL, I1QY15_ORYGL, I1QY16_ORYGL, I1QZ09_ORYGL, I1QZ10_ORYGL, I1QZP1_ORYGL, I1R290_ORYGL, I1R3C8_ORYGL, I1R4W0_ORYGL -> FCERI mediated MAPK activation, and Domain of unknown function (DUF4413)
I1NKZ0_ORYGL, I1NT55_ORYGL, I1NW50_ORYGL, I1NW93_ORYGL, I1NYR9_ORYGL, I1NZY2_ORYGL, I1P1J6_ORYGL, I1P5T0_ORYGL, I1PJN2_ORYGL, I1PMA2_ORYGL, I1PNH1_ORYGL, I1PRE1_ORYGL, I1PT04_ORYGL, I1PTK7_ORYGL, I1PWZ0_ORYGL, I1PYI6_ORYGL, I1PYL5_ORYGL, I1PZT7_ORYGL, I1Q082_ORYGL, I1QCC0_ORYGL, I1QDM1_ORYGL, I1QE18_ORYGL, I1QNZ0_ORYGL, I1QX37_ORYGL, I1QY14_ORYGL, I1QZP1_ORYGL, I1R290_ORYGL, I1R4W0_ORYGL -> Harbinger transposase-derived nuclease domain, and Domain of unknown function (DUF4413)
I1NW93_ORYGL, I1NZY2_ORYGL, I1P1J6_ORYGL, I1P5T0_ORYGL, I1PJN2_ORYGL, I1PNH1_ORYGL, I1PRE1_ORYGL, I1PTK7_ORYGL, I1PWZ0_ORYGL, I1Q082_ORYGL, I1QDM1_ORYGL, I1QE18_ORYGL, I1QNZ0_ORYGL, I1QX37_ORYGL, I1QY14_ORYGL, I1QZP1_ORYGL, I1R4W0_ORYGL -> Harbinger transposase-derived nuclease domain, and Transposition
I1NW93_ORYGL, I1NZY2_ORYGL, I1P1J6_ORYGL, I1PJN2_ORYGL, I1PWZ0_ORYGL, I1Q082_ORYGL, I1QDM1_ORYGL, I1QNZ0_ORYGL, I1QX37_ORYGL, I1QY14_ORYGL, I1QZP1_ORYGL, I1R4W0_ORYGL -> Harbinger transposase-derived nuclease domain
I1NW93_ORYGL, I1PJN2_ORYGL, I1QX37_ORYGL, I1QY14_ORYGL, I1R4W0_ORYGL -> Harbinger transposase-derived nuclease domain, and SAM-dependent methyltransferase DRM
I1P5T0_ORYGL, I1PNH1_ORYGL, I1PRE1_ORYGL, I1PTK7_ORYGL, I1QE18_ORYGL -> Transposition, and Transposase-like protein DAYSLEEPER
I1NKZ0_ORYGL, I1NT55_ORYGL, I1NW50_ORYGL, I1NYR9_ORYGL, I1PMA2_ORYGL, I1PT04_ORYGL, I1PYI6_ORYGL, I1PYL5_ORYGL, I1PZT7_ORYGL, I1QCC0_ORYGL, I1R290_ORYGL -> Harbinger transposase-derived nuclease domain, and Domain of unknown function (DUF4413)
I1NKZ0_ORYGL, I1NW50_ORYGL, I1PMA2_ORYGL, I1PYL5_ORYGL, I1PZT7_ORYGL -> Harbinger transposase-derived nuclease domain, and Domain of unknown function (DUF4413)
I1P744_ORYGL, I1PF62_ORYGL, I1PJA6_ORYGL, I1PS36_ORYGL, I1PU97_ORYGL, I1Q040_ORYGL, I1QN38_ORYGL, I1QN41_ORYGL, I1QSI3_ORYGL, I1QX45_ORYGL, I1QY15_ORYGL, I1QY16_ORYGL, I1QZ09_ORYGL, I1QZ10_ORYGL, I1R3C8_ORYGL -> Mixed, incl. FCERI mediated MAPK activation, and SAM-dependent methyltransferase DRM
I1PF62_ORYGL, I1PJA6_ORYGL, I1Q040_ORYGL, I1QN38_ORYGL, I1QN41_ORYGL, I1QSI3_ORYGL, I1QX45_ORYGL, I1QY15_ORYGL, I1QZ10_ORYGL, I1R3C8_ORYGL -> Mixed, incl. SAM-dependent methyltransferase DRM, and FCERI mediated MAPK activation
I1PJA6_ORYGL, I1QN38_ORYGL, I1QSI3_ORYGL, I1QX45_ORYGL, I1R3C8_ORYGL -> Mixed, incl. SAM-dependent methyltransferase DRM, and poly(A)-specific ribonuclease activity
I1NKS5_ORYGL, I1NNW1_ORYGL, I1NRW5_ORYGL, I1NTG9_ORYGL, I1NTR7_ORYGL, I1NU24_ORYGL, I1NUG2_ORYGL, I1NXP0_ORYGL, I1P501_ORYGL, I1P506_ORYGL, I1P5X1_ORYGL, I1P7V0_ORYGL, I1PH97_ORYGL, I1PPB2_ORYGL, I1PQH5_ORYGL, I1PQT8_ORYGL, I1PVK7_ORYGL, I1PVQ9_ORYGL, I1PY29_ORYGL, I1Q070_ORYGL, I1Q071_ORYGL, I1Q074_ORYGL, I1Q3B4_ORYGL, I1QAC0_ORYGL, I1QER1_ORYGL, I1QET3_ORYGL, I1QG31_ORYGL, I1QI63_ORYGL, I1QP40_ORYGL, I1QP44_ORYGL, I1QP46_ORYGL, I1QP56_ORYGL, I1QQ05_ORYGL, I1QQI4_ORYGL, I1QTH1_ORYGL, I1QVP9_ORYGL, I1QZN4_ORYGL, I1R6B5_ORYGL -> Mixed, incl. Ionotropic glutamate receptor, C-terminal, and Histone demethylation
I1NRW5_ORYGL, I1NTG9_ORYGL, I1NTR7_ORYGL, I1NU24_ORYGL, I1NXP0_ORYGL, I1P501_ORYGL, I1P506_ORYGL, I1P5X1_ORYGL, I1PPB2_ORYGL, I1PVK7_ORYGL, I1PVQ9_ORYGL, I1PY29_ORYGL, I1Q070_ORYGL, I1Q071_ORYGL, I1Q074_ORYGL, I1Q3B4_ORYGL, I1QAC0_ORYGL, I1QG31_ORYGL, I1QP40_ORYGL, I1QP44_ORYGL, I1QP46_ORYGL, I1QP56_ORYGL, I1QTH1_ORYGL, I1QVP9_ORYGL, I1QZN4_ORYGL -> Mixed, incl. Ionotropic glutamate receptor, C-terminal, and Protein of unknown function UPF0301
I1NRW5_ORYGL, I1NTR7_ORYGL, I1NU24_ORYGL, I1P506_ORYGL, I1P5X1_ORYGL, I1PPB2_ORYGL, I1PVK7_ORYGL, I1PVQ9_ORYGL, I1PY29_ORYGL, I1Q070_ORYGL, I1Q074_ORYGL, I1QAC0_ORYGL, I1QG31_ORYGL, I1QP40_ORYGL, I1QP44_ORYGL, I1QP46_ORYGL, I1QTH1_ORYGL, I1QVP9_ORYGL, I1QZN4_ORYGL -> Mixed, incl. Ionotropic glutamate receptor, C-terminal, and Protein of unknown function UPF0301
I1NRW5_ORYGL, I1NTR7_ORYGL, I1NU24_ORYGL, I1P506_ORYGL, I1P5X1_ORYGL, I1PPB2_ORYGL, I1PVK7_ORYGL, I1PVQ9_ORYGL, I1PY29_ORYGL, I1QAC0_ORYGL, I1QG31_ORYGL, I1QTH1_ORYGL, I1QVP9_ORYGL, I1QZN4_ORYGL -> Mixed, incl. Protein of unknown function UPF0301, and UVR domain
I1P506_ORYGL, I1P5X1_ORYGL, I1PPB2_ORYGL, I1PY29_ORYGL, I1QTH1_ORYGL -> Protein of unknown function (DUF760), and SnoaL-like domain
I1NRW5_ORYGL, I1PVK7_ORYGL, I1QAC0_ORYGL, I1QG31_ORYGL, I1QZN4_ORYGL -> Small EDRK-rich factor 1/2, and Hemimethylated DNA-binding domain
I1NTG9_ORYGL, I1NXP0_ORYGL, I1Q071_ORYGL, I1Q3B4_ORYGL, I1QP56_ORYGL -> Style cell-cycle inhibitor 1-like, and Ligated ion channel L-glutamate- and glycine-binding site
I1NKS5_ORYGL, I1NNW1_ORYGL, I1NUG2_ORYGL, I1P7V0_ORYGL, I1PH97_ORYGL, I1PQH5_ORYGL, I1PQT8_ORYGL, I1QER1_ORYGL, I1QET3_ORYGL, I1QI63_ORYGL, I1QQ05_ORYGL, I1QQI4_ORYGL, I1R6B5_ORYGL -> Histone demethylation, and Ion channel CASTOR/POLLUX/SYM8-like
I1NKS5_ORYGL, I1NNW1_ORYGL, I1P7V0_ORYGL, I1PH97_ORYGL, I1PQH5_ORYGL, I1QI63_ORYGL -> Mixed, incl. Ion channel CASTOR/POLLUX/SYM8-like, and Histone H4-R3 methylation
I1NKS3_ORYGL, I1NKZ6_ORYGL, I1NMY1_ORYGL, I1NNU1_ORYGL, I1NRR6_ORYGL, I1NZE5_ORYGL, I1NZU5_ORYGL, I1P2F8_ORYGL, I1PCL7_ORYGL, I1PDI2_ORYGL, I1PHJ9_ORYGL, I1PHK6_ORYGL, I1PHM8_ORYGL, I1PJ52_ORYGL, I1PN46_ORYGL, I1PQP1_ORYGL, I1PQP3_ORYGL, I1PSN6_ORYGL, I1PSW9_ORYGL, I1PTA1_ORYGL, I1PTV1_ORYGL, I1PVS0_ORYGL, I1PX87_ORYGL, I1PXW5_ORYGL, I1PY75_ORYGL, I1PYV2_ORYGL, I1PZZ7_ORYGL, I1PZZ8_ORYGL, I1Q000_ORYGL, I1Q002_ORYGL, I1Q003_ORYGL, I1Q1A2_ORYGL, I1Q358_ORYGL, I1Q7D5_ORYGL, I1Q8D4_ORYGL, I1Q8D5_ORYGL, I1QGW7_ORYGL, I1QID0_ORYGL, I1QID3_ORYGL, I1QID4_ORYGL, I1QIN9_ORYGL, I1QIP0_ORYGL, I1QKK9_ORYGL, I1QM86_ORYGL, I1QMA1_ORYGL, I1QN82_ORYGL, I1QN83_ORYGL, I1QRH7_ORYGL, I1QU00_ORYGL, I1QVE1_ORYGL, I1QVE2_ORYGL, I1QVG0_ORYGL, I1QVV9_ORYGL, I1QVW0_ORYGL, I1QVW2_ORYGL, I1QVW6_ORYGL, I1QVW9_ORYGL -> Isopenicillin N synthase-like, Fe(2+) 2OG dioxygenase domain
I1NKS3_ORYGL, I1NKZ6_ORYGL, I1NNU1_ORYGL, I1NRR6_ORYGL, I1NZE5_ORYGL, I1NZU5_ORYGL, I1P2F8_ORYGL, I1PCL7_ORYGL, I1PDI2_ORYGL, I1PHK6_ORYGL, I1PHM8_ORYGL, I1PJ52_ORYGL, I1PN46_ORYGL, I1PQP1_ORYGL, I1PQP3_ORYGL, I1PSN6_ORYGL, I1PSW9_ORYGL, I1PTA1_ORYGL, I1PTV1_ORYGL, I1PVS0_ORYGL, I1PX87_ORYGL, I1PXW5_ORYGL, I1PY75_ORYGL, I1PYV2_ORYGL, I1PZZ7_ORYGL, I1PZZ8_ORYGL, I1Q002_ORYGL, I1Q003_ORYGL, I1Q1A2_ORYGL, I1Q358_ORYGL, I1Q7D5_ORYGL, I1Q8D4_ORYGL, I1Q8D5_ORYGL, I1QGW7_ORYGL, I1QID0_ORYGL, I1QID3_ORYGL, I1QID4_ORYGL, I1QIN9_ORYGL, I1QIP0_ORYGL, I1QKK9_ORYGL, I1QM86_ORYGL, I1QMA1_ORYGL, I1QN82_ORYGL, I1QN83_ORYGL, I1QRH7_ORYGL, I1QU00_ORYGL, I1QVE1_ORYGL, I1QVE2_ORYGL, I1QVV9_ORYGL, I1QVW0_ORYGL, I1QVW2_ORYGL, I1QVW9_ORYGL -> Isopenicillin N synthase-like, Fe(2+) 2OG dioxygenase domain
I1NKS3_ORYGL, I1NKZ6_ORYGL, I1NNU1_ORYGL, I1NRR6_ORYGL, I1NZU5_ORYGL, I1P2F8_ORYGL, I1PCL7_ORYGL, I1PDI2_ORYGL, I1PHK6_ORYGL, I1PHM8_ORYGL, I1PJ52_ORYGL, I1PN46_ORYGL, I1PQP1_ORYGL, I1PQP3_ORYGL, I1PSN6_ORYGL, I1PSW9_ORYGL, I1PTA1_ORYGL, I1PTV1_ORYGL, I1PVS0_ORYGL, I1PX87_ORYGL, I1PXW5_ORYGL, I1PY75_ORYGL, I1PYV2_ORYGL, I1PZZ7_ORYGL, I1PZZ8_ORYGL, I1Q002_ORYGL, I1Q003_ORYGL, I1Q1A2_ORYGL, I1Q358_ORYGL, I1Q7D5_ORYGL, I1Q8D4_ORYGL, I1Q8D5_ORYGL, I1QGW7_ORYGL, I1QID0_ORYGL, I1QID3_ORYGL, I1QID4_ORYGL, I1QIN9_ORYGL, I1QIP0_ORYGL, I1QKK9_ORYGL, I1QM86_ORYGL, I1QMA1_ORYGL, I1QN82_ORYGL, I1QRH7_ORYGL, I1QU00_ORYGL, I1QVE1_ORYGL, I1QVE2_ORYGL, I1QVW2_ORYGL -> Isopenicillin N synthase-like, Fe(2+) 2OG dioxygenase domain
I1NKZ6_ORYGL, I1NNU1_ORYGL, I1NZU5_ORYGL, I1PCL7_ORYGL, I1PDI2_ORYGL, I1PHM8_ORYGL, I1PJ52_ORYGL, I1PQP1_ORYGL, I1PQP3_ORYGL, I1PVS0_ORYGL, I1PY75_ORYGL, I1PZZ7_ORYGL, I1PZZ8_ORYGL, I1Q002_ORYGL, I1Q003_ORYGL, I1Q1A2_ORYGL, I1Q8D4_ORYGL, I1QGW7_ORYGL, I1QID0_ORYGL, I1QID3_ORYGL, I1QID4_ORYGL, I1QIN9_ORYGL, I1QIP0_ORYGL, I1QKK9_ORYGL, I1QM86_ORYGL, I1QMA1_ORYGL, I1QN82_ORYGL, I1QRH7_ORYGL, I1QVE1_ORYGL, I1QVE2_ORYGL, I1QVW2_ORYGL -> Isopenicillin N synthase-like, Fe(2+) 2OG dioxygenase domain
I1NKZ6_ORYGL, I1NNU1_ORYGL, I1NZU5_ORYGL, I1PCL7_ORYGL, I1PHM8_ORYGL, I1PQP1_ORYGL, I1PQP3_ORYGL, I1PVS0_ORYGL, I1PY75_ORYGL, I1PZZ7_ORYGL, I1PZZ8_ORYGL, I1Q003_ORYGL, I1Q1A2_ORYGL, I1Q8D4_ORYGL, I1QGW7_ORYGL, I1QID0_ORYGL, I1QID3_ORYGL, I1QIN9_ORYGL, I1QIP0_ORYGL, I1QMA1_ORYGL, I1QRH7_ORYGL, I1QVE1_ORYGL, I1QVE2_ORYGL -> Isopenicillin N synthase-like, Fe(2+) 2OG dioxygenase domain
I1NKZ6_ORYGL, I1NZU5_ORYGL, I1PHM8_ORYGL, I1PVS0_ORYGL, I1PY75_ORYGL, I1PZZ7_ORYGL, I1PZZ8_ORYGL, I1Q8D4_ORYGL, I1QGW7_ORYGL, I1QID0_ORYGL, I1QID3_ORYGL, I1QIN9_ORYGL, I1QIP0_ORYGL, I1QMA1_ORYGL, I1QVE1_ORYGL, I1QVE2_ORYGL -> Isopenicillin N synthase-like, Fe(2+) 2OG dioxygenase domain
I1NKZ6_ORYGL, I1PHM8_ORYGL, I1QID3_ORYGL, I1QIN9_ORYGL, I1QIP0_ORYGL, I1QMA1_ORYGL, I1QVE2_ORYGL -> Mixed, incl. Oxidoreductase activity, acting on paired donors, with incorporation or reduction of molecular oxygen, with 2-oxoglutarate as one donor, and the other dehydrogenated, and S-glycoside biosynthetic process
I1PVS0_ORYGL, I1PY75_ORYGL, I1PZZ7_ORYGL, I1PZZ8_ORYGL, I1QID0_ORYGL -> Mixed, incl. Response to flooding, and Oxidoreductase activity, acting on paired donors, with incorporation or reduction of molecular oxygen, with 2-oxoglutarate as one donor, and the other dehydrogenated
I1PDZ8_ORYGL, I1Q2M1_ORYGL, I1QE55_ORYGL, I1QZT2_ORYGL, I1R2X7_ORYGL -> Regulation of salicylic acid mediated signaling pathway, and PapD-like superfamily
I1NKS3_ORYGL, I1NRR6_ORYGL, I1P2F8_ORYGL, I1PHK6_ORYGL, I1PN46_ORYGL, I1PSN6_ORYGL, I1PSW9_ORYGL, I1PTA1_ORYGL, I1PTV1_ORYGL, I1PX87_ORYGL, I1PYV2_ORYGL, I1Q7D5_ORYGL, I1Q8D5_ORYGL -> C-19 gibberellin 2-beta-dioxygenase activity, and Gibberellin 3-beta-dioxygenase activity
I1NKS3_ORYGL, I1PHK6_ORYGL, I1PN46_ORYGL, I1PSN6_ORYGL, I1PSW9_ORYGL, I1PTA1_ORYGL, I1PYV2_ORYGL, I1Q8D5_ORYGL -> C-19 gibberellin 2-beta-dioxygenase activity, and Gibberellin 3-beta-dioxygenase activity
I1NKL3_ORYGL, I1NKV9_ORYGL, I1NL65_ORYGL, I1NMM9_ORYGL, I1NPN1_ORYGL, I1NQP2_ORYGL, I1NS63_ORYGL, I1NSA3_ORYGL, I1NTL5_ORYGL, I1NUY6_ORYGL, I1NWL6_ORYGL, I1NXV5_ORYGL, I1P0X5_ORYGL, I1P2K2_ORYGL, I1P563_ORYGL, I1P703_ORYGL, I1P9G6_ORYGL, I1P9N2_ORYGL, I1P9V3_ORYGL, I1PBX8_ORYGL, I1PEE7_ORYGL, I1PFF5_ORYGL, I1PLE6_ORYGL, I1PMN6_ORYGL, I1PNF5_ORYGL, I1PQ19_ORYGL, I1PR11_ORYGL, I1PR49_ORYGL, I1PRJ9_ORYGL, I1PSY6_ORYGL, I1PTK6_ORYGL, I1PVJ8_ORYGL, I1PWT2_ORYGL, I1Q0D3_ORYGL, I1Q1F5_ORYGL, I1Q599_ORYGL, I1QEF8_ORYGL, I1QF41_ORYGL, I1QGA5_ORYGL, I1QHH0_ORYGL, I1QP92_ORYGL, I1QST1_ORYGL, I1QVX7_ORYGL, I1QW83_ORYGL, I1QX44_ORYGL, I1QXY3_ORYGL, I1R3D5_ORYGL, I1R3D6_ORYGL, I1R605_ORYGL, I1R662_ORYGL, I1R8X1_ORYGL -> Autophagy - other, and Phagophore assembly site membrane
I1NKL3_ORYGL, I1NKV9_ORYGL, I1NL65_ORYGL, I1NPN1_ORYGL, I1NQP2_ORYGL, I1NSA3_ORYGL, I1NUY6_ORYGL, I1NWL6_ORYGL, I1NXV5_ORYGL, I1P0X5_ORYGL, I1P2K2_ORYGL, I1P563_ORYGL, I1P703_ORYGL, I1P9G6_ORYGL, I1P9N2_ORYGL, I1P9V3_ORYGL, I1PBX8_ORYGL, I1PEE7_ORYGL, I1PFF5_ORYGL, I1PMN6_ORYGL, I1PNF5_ORYGL, I1PQ19_ORYGL, I1PR11_ORYGL, I1PR49_ORYGL, I1PRJ9_ORYGL, I1PSY6_ORYGL, I1PTK6_ORYGL, I1PVJ8_ORYGL, I1PWT2_ORYGL, I1Q0D3_ORYGL, I1Q1F5_ORYGL, I1Q599_ORYGL, I1QF41_ORYGL, I1QGA5_ORYGL, I1QHH0_ORYGL, I1QP92_ORYGL, I1QST1_ORYGL, I1QVX7_ORYGL, I1QW83_ORYGL, I1QX44_ORYGL, I1QXY3_ORYGL, I1R3D5_ORYGL, I1R3D6_ORYGL, I1R605_ORYGL, I1R662_ORYGL, I1R8X1_ORYGL -> Autophagy - other, and Phagophore assembly site membrane
I1NKV9_ORYGL, I1NL65_ORYGL, I1NPN1_ORYGL, I1NQP2_ORYGL, I1NWL6_ORYGL, I1NXV5_ORYGL, I1P0X5_ORYGL, I1P2K2_ORYGL, I1P563_ORYGL, I1P703_ORYGL, I1P9G6_ORYGL, I1P9N2_ORYGL, I1P9V3_ORYGL, I1PBX8_ORYGL, I1PEE7_ORYGL, I1PFF5_ORYGL, I1PMN6_ORYGL, I1PNF5_ORYGL, I1PQ19_ORYGL, I1PR11_ORYGL, I1PR49_ORYGL, I1PSY6_ORYGL, I1PTK6_ORYGL, I1PWT2_ORYGL, I1Q0D3_ORYGL, I1Q1F5_ORYGL, I1Q599_ORYGL, I1QF41_ORYGL, I1QGA5_ORYGL, I1QHH0_ORYGL, I1QP92_ORYGL, I1QST1_ORYGL, I1QVX7_ORYGL, I1QW83_ORYGL, I1QX44_ORYGL, I1QXY3_ORYGL, I1R3D5_ORYGL, I1R3D6_ORYGL, I1R605_ORYGL, I1R662_ORYGL, I1R8X1_ORYGL -> Autophagy - other
I1NL65_ORYGL, I1NPN1_ORYGL, I1NQP2_ORYGL, I1NWL6_ORYGL, I1P0X5_ORYGL, I1P563_ORYGL, I1P9G6_ORYGL, I1P9N2_ORYGL, I1PBX8_ORYGL, I1PFF5_ORYGL, I1PQ19_ORYGL, I1PR11_ORYGL, I1PR49_ORYGL, I1PSY6_ORYGL, I1PWT2_ORYGL, I1Q0D3_ORYGL, I1Q1F5_ORYGL, I1Q599_ORYGL, I1QGA5_ORYGL, I1QHH0_ORYGL, I1QST1_ORYGL, I1QVX7_ORYGL -> Autophagy, and Phosphatidylinositol 3-kinase complex, class III, type I
I1NQP2_ORYGL, I1P563_ORYGL, I1P9N2_ORYGL, I1PSY6_ORYGL, I1PWT2_ORYGL, I1Q599_ORYGL, I1QHH0_ORYGL -> Phosphatidylinositol 3-kinase complex, class III, type I, and Vesicle fusion
I1NL65_ORYGL, I1NPN1_ORYGL, I1NWL6_ORYGL, I1PFF5_ORYGL, I1PQ19_ORYGL, I1Q0D3_ORYGL, I1QVX7_ORYGL -> Autophagy, and Autophagy-related protein 16
I1NKV9_ORYGL, I1NXV5_ORYGL, I1P2K2_ORYGL, I1P703_ORYGL, I1P9V3_ORYGL, I1PEE7_ORYGL, I1PNF5_ORYGL, I1PTK6_ORYGL, I1QP92_ORYGL, I1QX44_ORYGL, I1QXY3_ORYGL, I1R3D5_ORYGL, I1R3D6_ORYGL, I1R605_ORYGL, I1R662_ORYGL -> TOR complex, and Atg1/ULK1 kinase complex
I1P2K2_ORYGL, I1P9V3_ORYGL, I1PEE7_ORYGL, I1PTK6_ORYGL, I1QXY3_ORYGL, I1R3D5_ORYGL, I1R662_ORYGL -> TOR complex, and Autophagy-related protein 13
